Peptidoglycan biosynthesis in Flavobacterium stagni

Class: Cell wall biogenesis. Proteins placed by automatic annotation (unreviewed entries).

Member: D-alanine--D-alanine ligase (EC 6.3.2.4). Genes: ddl (EQG61_12430, A0A4Q1KA48)
  2 D-alanine + ATP = D-alanyl-D-alanine + ADP + phosphate + H(+) [RHEA:11224]
Member: UDP-N-acetylmuramate dehydrogenase (EC 1.3.1.98). Genes: murB (EQG61_08395, A0A4Q1KC07)
  UDP-N-acetyl-alpha-D-muramate + NADP(+) = UDP-N-acetyl-3-O-(1-carboxyvinyl)-alpha-D-glucosamine + NADPH + H(+) [RHEA:12248]
Member: glutamate racemase (EC 5.1.1.3). Genes: murI (EQG61_00930, A0A4Q1KAU4)
  L-glutamate = D-glutamate [RHEA:12813]
Member: UDP-N-acetylmuramoyl-L-alanine--D-glutamate ligase (EC 6.3.2.9). Genes: murD (EQG61_00395, A0A4Q1KAJ4)
  UDP-N-acetyl-alpha-D-muramoyl-L-alanine + D-glutamate + ATP = UDP-N-acetyl-alpha-D-muramoyl-L-alanyl-D-glutamate + ADP + phosphate + H(+) [RHEA:16429]
Member: UDP-N-acetylglucosamine 1-carboxyvinyltransferase (EC 2.5.1.7). Genes: murA (EQG61_07810, A0A4Q1K8G7)
  phosphoenolpyruvate + UDP-N-acetyl-alpha-D-glucosamine = UDP-N-acetyl-3-O-(1-carboxyvinyl)-alpha-D-glucosamine + phosphate [RHEA:18681]
Member: UDP-N-acetylmuramate--L-alanine ligase (EC 6.3.2.8). Genes: murC (EQG61_00380, A0A4Q1KBR5)
  UDP-N-acetyl-alpha-D-muramate + L-alanine + ATP = UDP-N-acetyl-alpha-D-muramoyl-L-alanine + ADP + phosphate + H(+) [RHEA:23372]
Member: UDP-N-acetylmuramoyl-L-alanyl-D-glutamate--2,6-diaminopimelate ligase (EC 6.3.2.13). Genes: murE (EQG61_00405, A0A4Q1KBZ6)
  UDP-N-acetyl-alpha-D-muramoyl-L-alanyl-D-glutamate + meso-2,6-diaminopimelate + ATP = UDP-N-acetyl-alpha-D-muramoyl-L-alanyl-gamma-D-glutamyl-meso-2,6-diaminopimelate + ADP + phosphate + H(+) [RHEA:23676]
Member: peptidoglycan glycosyltransferase (EC 2.4.99.28). Genes: mtgA (EQG61_01350, A0A4Q1KB65)
  [GlcNAc-(1->4)-Mur2Ac(oyl-L-Ala-gamma-D-Glu-L-Lys-D-Ala-D-Ala)](n)-di-trans,octa-cis-undecaprenyl diphosphate + beta-D-GlcNAc-(1->4)-Mur2Ac(oyl-L-Ala-gamma-D-Glu-L-Lys-D-Ala-D-Ala)-di-trans,octa-cis-undecaprenyl diphosphate = [GlcNAc-(1->4)-Mur2Ac(oyl-L-Ala-gamma-D-Glu-L-Lys-D-Ala-D-Ala)](n+1)-di-trans,octa-cis-undecaprenyl diphosphate + di-trans,octa-cis-undecaprenyl diphosphate + H(+) [RHEA:23708]
Member: UDP-N-acetylmuramoyl-tripeptide--D-alanyl-D-alanine ligase (EC 6.3.2.10). Genes: murF (EQG61_11150, A0A4Q1K7E8)
  D-alanyl-D-alanine + UDP-N-acetyl-alpha-D-muramoyl-L-alanyl-gamma-D-glutamyl-meso-2,6-diaminopimelate + ATP = UDP-N-acetyl-alpha-D-muramoyl-L-alanyl-gamma-D-glutamyl-meso-2,6-diaminopimeloyl-D-alanyl-D-alanine + ADP + phosphate + H(+) [RHEA:28374]
Member: phospho-N-acetylmuramoyl-pentapeptide-transferase (EC 2.7.8.13). Genes: mraY (EQG61_00400, A0A4Q1KCI4)
  UDP-N-acetyl-alpha-D-muramoyl-L-alanyl-gamma-D-glutamyl-meso-2,6-diaminopimeloyl-D-alanyl-D-alanine + di-trans,octa-cis-undecaprenyl phosphate = di-trans,octa-cis-undecaprenyl diphospho-N-acetyl-alpha-D-muramoyl-L-alanyl-D-glutamyl-meso-2,6-diaminopimeloyl-D-alanyl-D-alanine + UMP [RHEA:28386]
Member: undecaprenyldiphospho-muramoylpentapeptide beta-N-acetylglucosaminyltransferase (EC 2.4.1.227). Genes: murG (EQG61_00385, A0A4V1N2W6)
  di-trans,octa-cis-undecaprenyl diphospho-N-acetyl-alpha-D-muramoyl-L-alanyl-D-glutamyl-meso-2,6-diaminopimeloyl-D-alanyl-D-alanine + UDP-N-acetyl-alpha-D-glucosamine = di-trans,octa-cis-undecaprenyl diphospho-[N-acetyl-alpha-D-glucosaminyl-(1->4)]-N-acetyl-alpha-D-muramoyl-L-alanyl-D-glutamyl-meso-2,6-diaminopimeloyl-D-alanyl-D-alanine + UDP + H(+) [RHEA:31227]
Other members. Genes: EQG61_00580 (A0A4Q1KE47)
